A KEGG organism pathway
Organism: Microtus oregoni (creeping vole) (Eukaryotes > Animals > Mammals > Rodents)
Derived from the reference map by orthology, which does not show that the pathway is active here.

Reaction sequence 1:
Step 1: Ammonia => Carbamoyl phosphate. 2 ATP + Ammonia + CO2 + H2O <=> 2 ADP + Orthophosphate + Carbamoyl phosphate (R00149, EC 6.3.4.16). Catalysed by carbamoyl-phosphate synthase (ammonia): Cps1 (121433434).
Step 2: Carbamoyl phosphate + L-Ornithine => L-Citrulline. Carbamoyl phosphate + L-Ornithine <=> Orthophosphate + L-Citrulline (R01398, EC 2.1.3.3). Catalysed by ornithine carbamoyltransferase: 121442570.
Step 3: L-Citrulline + L-Aspartate => N-(L-Arginino)succinate. ATP + L-Citrulline + L-Aspartate <=> AMP + Diphosphate + N-(L-Arginino)succinate (R01954, EC 6.3.4.5). Catalysed by argininosuccinate synthase: Ass1 (121463022).
Step 4: N-(L-Arginino)succinate => L-Arginine + Fumarate. N-(L-Arginino)succinate <=> Fumarate + L-Arginine (R01086, EC 4.3.2.1). Catalysed by argininosuccinate lyase: Asl (121446059).
Step 5: L-Arginine => L-Ornithine + Urea. L-Arginine + H2O <=> L-Ornithine + Urea (R00551, EC 3.5.3.1). Catalysed by arginase: Arg1 (121449459), Arg2 (121452225).

Reaction sequence 2 (genes listed for only part of it):
Step 1: Ammonia => L-Glutamine. ATP + L-Glutamate + Ammonia <=> ADP + Orthophosphate + L-Glutamine (R00253, EC 6.3.1.2). Catalysed by glutamine synthetase: Glul (121455041).
Step 2: L-Glutamine => Carbamoyl phosphate. 2 ATP + L-Glutamine + HCO3- + H2O <=> 2 ADP + Orthophosphate + L-Glutamate + Carbamoyl phosphate (R00575, EC 6.3.5.5). Catalysed by carbamoyl-phosphate synthase / aspartate carbamoyltransferase / dihydroorotase: 121439634.
Step 3: Carbamoyl phosphate => L-Citrulline. Reaction R01398 (121442570), as in step 2 of reaction sequence 1.
Step 4: L-Citrulline => N-(L-Arginino)succinate. Reaction R01954 (Ass1), as in step 3 of reaction sequence 1.
Step 5: N-(L-Arginino)succinate => L-Arginine. Reaction R01086 (Asl), as in step 4 of reaction sequence 1.
Step 6: L-Arginine => CO2 + Ammonia. Reaction R13308. No gene is listed for this step.

Further reactions:
L-Glutamate => N-Acetyl-L-glutamate. Acetyl-CoA + L-Glutamate <=> CoA + N-Acetyl-L-glutamate (R00259, EC 2.3.1.1). Catalysed by N-acetylglutamate synthase: Nags (121436268).
N-Acetylornithine => L-Ornithine. N-Acetylornithine + H2O <=> Acetate + L-Ornithine (R00669, EC 3.5.1.14). Catalysed by aminoacylase: Acy1 (121464220).
L-Glutamate <=> Ammonia. L-Glutamate + NAD+ + H2O <=> 2-Oxoglutarate + Ammonia + NADH + H+ (R00243, EC 1.4.1.3). Catalysed by glutamate dehydrogenase (NAD(P)+): Glud1 (121454931).
L-Glutamate <=> Ammonia. L-Glutamate + NADP+ + H2O <=> 2-Oxoglutarate + Ammonia + NADPH + H+ (R00248, EC 1.4.1.3). Catalysed by glutamate dehydrogenase (NAD(P)+): Glud1.
L-Arginine <=> L-Citrulline. 2 L-Arginine + 4 Oxygen + 3 NADPH + 3 H+ <=> 2 Nitric oxide + 2 L-Citrulline + 3 NADP+ + 4 H2O (R00557, EC 1.14.13.39). Catalysed by nitric-oxide synthase, brain: Nos1 (121445990); nitric-oxide synthase, inducible: Nos2 (121456433); nitric-oxide synthase, endothelial: Nos3 (121439958).
L-Glutamine => Ammonia. L-Glutamine + H2O <=> L-Glutamate + Ammonia (R00256, EC 3.5.1.2, 6.3.5.5). Catalysed by glutaminase: 121442192, Gls2 (121456356), Gls (121458974); carbamoyl-phosphate synthase / aspartate carbamoyltransferase / dihydroorotase: 121439634.
2-Oxoglutarate => L-Glutamate. L-Alanine + 2-Oxoglutarate <=> Pyruvate + L-Glutamate (R00258, EC 2.6.1.2). Catalysed by alanine transaminase: Gpt2 (121447017), Gpt (121461149).
2-Oxoglutarate => L-Glutamate. L-Aspartate + 2-Oxoglutarate <=> Oxaloacetate + L-Glutamate (R00355, EC 2.6.1.1). Catalysed by aspartate aminotransferase, cytoplasmic: Got1 (121454307), Got1l1 (121462423); aspartate aminotransferase, mitochondrial: 121435363, Got2 (121447421).

Name of this pathway: Arginine biosynthesis - Microtus oregoni (creeping vole)
KEGG pathway morg00220
Class: Metabolism > Amino acid metabolism

Modules complete in this genome:
Urea cycle (M00029)
Arginine biosynthesis, ornithine => arginine (M00844)
